Borreliella tanukii Koshiki4E
=============================

Carbohydrate-active enzymes of this genome, by CAZy family (locus or protein name [GenBank protein]).
Taxonomy ID: 56146
Lineage: cellular organisms; Bacteria; Pseudomonadati; Spirochaetota; Spirochaetia; Spirochaetales; Borreliaceae; Borreliella; [Borrelia] tanukii
Glycoside Hydrolases (GH) in 7 proteins; GlycosylTransferases (GT) in 6 proteins; Carbohydrate Esterases (CE) in 1 proteins; Carbohydrate-Binding Modules (CBM) in 3 proteins

GH3 (2): QIA27_03630 [WKC81828.1]; QIA27_00530 [WKC81265.1]
GH23 (1): QIA27_01805 [WKC82053.1]
GH63 (1): QIA27_02385 [WKC81611.1]
GH77 (1): QIA27_01325 (MalQ) [WKC81413.1]
GH170 (1): QIA27_00035 [WKC81179.1]
GHnc (1): QIA27_03150 [WKC81744.1]
GT2 (1): QIA27_03370 [WKC81784.1]
GT4 (1): QIA27_02770 [WKC81677.1]
GT28 (1): QIA27_04390 (MurG) [WKC81961.1]
GT51 (1): QIA27_04210 [WKC81930.1]
GT119 (2): QIA27_04145 (RodA) [WKC82071.1]; QIA27_02020 (FtsW) [WKC81543.1]
CE9 (1): QIA27_01250 (NagA) [WKC81399.1]
CBM50 (1): QIA27_04365 [WKC81956.1]
CBM50+CBM50 (1): QIA27_01820 [WKC81504.1]
CBM50+CBM50+CBM50+CBM50+CBM50 (1): QIA27_03660 [WKC81833.1]